L-serine biosynthesis in Talaromyces rugulosus

Class: Amino-acid biosynthesis. Proteins placed by automatic annotation (unreviewed entries).

Sub-pathway: L-serine from 3-phospho-D-glycerate
Step 1 of 3: phosphoglycerate dehydrogenase (EC 1.1.1.95). Genes: TRUGW13939_03989 (A0A7H8QSG1)
  (2R)-3-phosphoglycerate + NAD(+) = 3-phosphooxypyruvate + NADH + H(+) [RHEA:12641]
Step 1 of 3: phosphoglycerate dehydrogenase (EC 1.1.1.95); 2-oxoglutarate reductase (EC 1.1.1.399). Genes: TRUGW13939_07955 (A0A7H8R352)
  (2R)-3-phosphoglycerate + NAD(+) = 3-phosphooxypyruvate + NADH + H(+) [RHEA:12641]
  (R)-2-hydroxyglutarate + NAD(+) = 2-oxoglutarate + NADH + H(+) [RHEA:49612]
Step 2 of 3: phosphoserine transaminase (EC 2.6.1.52). Genes: TRUGW13939_09329 (A0A7H8R8Z3)
  O-phospho-L-serine + 2-oxoglutarate = 3-phosphooxypyruvate + L-glutamate [RHEA:14329]
  4-(phosphooxy)-L-threonine + 2-oxoglutarate = (R)-3-hydroxy-2-oxo-4-phosphooxybutanoate + L-glutamate [RHEA:16573]

Not placed at a step:
Other members. Genes: TRUGW13939_11122 (A0A7H8RBX0)
